Butanoate metabolism - Methylocapsa sp. D3K7
KEGG pathway medk00650
Organism: Methylocapsa sp. D3K7 (Prokaryotes > Bacteria > Alphaproteobacteria > Methylocapsa)
Derived from the reference map by orthology, which does not show that the pathway is active here.
Class: Metabolism > Carbohydrate metabolism

Ketone body biosynthesis, acetyl-CoA => acetoacetate/3-hydroxybutyrate/acetone (module M00088, partly present)
1. Acetyl-CoA <=> Acetoacetyl-CoA. 2 Acetyl-CoA <=> CoA + Acetoacetyl-CoA (R00238, EC 2.3.1.9). Catalysed by acetyl-CoA C-acetyltransferase: QEV83_07640, QEV83_14750, QEV83_17270.
2. Acetoacetyl-CoA + Acetyl-CoA => (S)-3-Hydroxy-3-methylglutaryl-CoA. Reaction R01978. No gene is listed for this step.
3. (S)-3-Hydroxy-3-methylglutaryl-CoA => Acetoacetate + Acetyl-CoA. Reaction R01360. No gene is listed for this step.
4. Acetoacetate <=> (R)-3-Hydroxybutanoate. (R)-3-Hydroxybutanoate + NAD+ <=> Acetoacetate + NADH + H+ (R01361, EC 1.1.1.30). Catalysed by 3-hydroxybutyrate dehydrogenase: QEV83_05410.
5. From the product of step 3: Acetoacetate => Acetone. Acetoacetate <=> Acetone + CO2 (R01366, EC 4.1.1.4). Catalysed by acetoacetate decarboxylase: QEV83_03880, QEV83_14865.

Further reactions
Acetoacetate <=> Acetoacetyl-CoA. Succinyl-CoA + Acetoacetate <=> Succinate + Acetoacetyl-CoA (R00410, EC 2.8.3.5). Catalysed by 3-oxoacid CoA-transferase subunit A: QEV83_17030; 3-oxoacid CoA-transferase subunit B: QEV83_17035.
Succinate <=> Fumarate. Quinone + Succinate <=> Hydroquinone + Fumarate (R02164, EC 1.3.5.1). Catalysed by succinate dehydrogenase flavoprotein subunit: sdhA (QEV83_03550); succinate dehydrogenase iron-sulfur subunit: QEV83_03545; succinate dehydrogenase cytochrome b subunit: sdhC (QEV83_03560); succinate dehydrogenase membrane anchor subunit: sdhD (QEV83_03555).
Pyruvate => (S)-2-Acetolactate. (S)-2-Acetolactate + CO2 <=> 2 Pyruvate (R00226, EC 2.2.1.6). Catalysed by acetolactate synthase I/II/III large subunit: QEV83_02745, QEV83_02785; acetolactate synthase I/III small subunit: ilvN (QEV83_02780).
Crotonoyl-CoA <=> (S)-3-Hydroxybutanoyl-CoA. (S)-3-Hydroxybutanoyl-CoA <=> Crotonoyl-CoA + H2O (R03026, EC 4.2.1.150, 4.2.1.17). Catalysed by short-chain-enoyl-CoA hydratase: QEV83_01085; 3-hydroxyacyl-CoA dehydrogenase / enoyl-CoA hydratase / 3-hydroxybutyryl-CoA epimerase: QEV83_17260; 3-hydroxyacyl-CoA dehydrogenase / enoyl-CoA hydratase / 3-hydroxybutyryl-CoA epimerase / enoyl-CoA isomerase: fadB (QEV83_07705).
(S)-3-Hydroxybutanoyl-CoA <=> Acetoacetyl-CoA. (S)-3-Hydroxybutanoyl-CoA + NAD+ <=> Acetoacetyl-CoA + NADH + H+ (R01975, EC 1.1.1.35). Catalysed by 3-hydroxyacyl-CoA dehydrogenase / enoyl-CoA hydratase / 3-hydroxybutyryl-CoA epimerase: QEV83_17260; 3-hydroxyacyl-CoA dehydrogenase / enoyl-CoA hydratase / 3-hydroxybutyryl-CoA epimerase / enoyl-CoA isomerase: fadB.
(S)-3-Hydroxybutanoyl-CoA <=> Acetoacetyl-CoA. (S)-3-Hydroxybutanoyl-CoA + NADP+ <=> Acetoacetyl-CoA + NADPH + H+ (R01976, EC 1.1.1.157). Catalysed by 3-hydroxybutyryl-CoA dehydrogenase: QEV83_13625.
(S)-3-Hydroxybutanoyl-CoA <=> (R)-3-Hydroxybutanoyl-CoA (R03276, EC 5.1.2.3). Catalysed by 3-hydroxyacyl-CoA dehydrogenase / enoyl-CoA hydratase / 3-hydroxybutyryl-CoA epimerase: QEV83_17260; 3-hydroxyacyl-CoA dehydrogenase / enoyl-CoA hydratase / 3-hydroxybutyryl-CoA epimerase / enoyl-CoA isomerase: fadB.
(R)-3-Hydroxybutanoyl-CoA <=> Acetoacetyl-CoA. (R)-3-Hydroxybutanoyl-CoA + NADP+ <=> Acetoacetyl-CoA + NADPH + H+ (R01977, EC 1.1.1.36). Catalysed by acetoacetyl-CoA reductase: phbB (QEV83_08700), phbB (QEV83_11040), phbB (QEV83_14745).
(R)-3-Hydroxybutanoyl-CoA <=> Poly-beta-hydroxybutyrate. n (R)-3-Hydroxybutanoyl-CoA <=> Poly-beta-hydroxybutyrate + n CoA (R04254, EC 2.3.1.304). Catalysed by poly[(R)-3-hydroxyalkanoate] polymerase subunit PhaC: phaC (QEV83_03525), QEV83_08305, QEV83_11025.
Poly-beta-hydroxybutyrate <=> (R)-3-((R)-3-Hydroxybutanoyloxy)butanoate. Poly-beta-hydroxybutyrate + H2O <=> Poly[(R)-3-hydroxybutanoate]x + (R)-3-((R)-3-Hydroxybutanoyloxy)butanoate (R05118, EC 3.1.1.75). Catalysed by poly(3-hydroxybutyrate) depolymerase: phaZ (QEV83_07740).
2-Hydroxyglutarate <=> 2-Hydroxyglutaryl-CoA. Acetyl-CoA + 2-Hydroxyglutarate <=> Acetate + 2-Hydroxyglutaryl-CoA (R04000, EC 2.8.3.12). Catalysed by glutaconate CoA-transferase, subunit A: QEV83_11395; glutaconate CoA-transferase, subunit B: QEV83_11390.
